D-myo-inositol (1,3,4)-trisphosphate biosynthesis in Fistulifera solaris
Subsystem of phaeogem Fistulifera solaris, a genome-scale metabolic model of Fistulifera solaris. It holds 3 reactions and 10 genes.

1. ATP:1D-myo-inositol-1,4,5-trisphosphate 3-phosphotransferase (2.7.1.127-RXN)
   D-myo-inositol (1,4,5)-trisphosphate + ATP → H+ + D-myo-inositol (1,3,4,5)-tetrakisphosphate + ADP  (cytosol)
   Genes: FisN_21Lh174 and FisN_21Hh174

2. D-myo-Inositol 1,3,4,5-tetrakisphosphate 3-phosphohydrolase (3.1.3.62-RXN)
   D-myo-inositol (1,3,4,5)-tetrakisphosphate + H2O → D-myo-inositol (1,4,5)-trisphosphate + phosphate  (cytosol)
   Genes: FisN_5Lh438 and FisN_5Hh438

3. D-myo-Inositol 1,3,4,5-tetrakisphosphate 5-phosphohydrolase (RXN-8730)
   D-myo-inositol (1,3,4,5)-tetrakisphosphate + H2O → D-myo-inositol (1,3,4)-trisphosphate + phosphate  (cytosol)
   Genes: (FisN_UnNu026 and FisN_30Lu131) or (FisN_8Lh222 and FisN_8Hh222) or (FisN_6Hh237 and FisN_6Lh237)

Genes: FisN_21Lh174, FisN_21Hh174, FisN_5Lh438, FisN_5Hh438, FisN_UnNu026, FisN_30Lu131, FisN_8Lh222, FisN_8Hh222, FisN_6Hh237, FisN_6Lh237